ROS detoxification in Photobacterium phosphoreum
Subsystem of Photobacterium_phosphoreum_S19_bc15_testmultiplegenomes (TheMEMOLab/SalmonMicrobialGenomeAtlas_SMGA), a genome-scale metabolic model of Photobacterium phosphoreum. It holds 3 reactions and 6 genes.

1. Superoxide Dismutase, EC 1.15.1.1
   2 proton + 2 superoxide => Hydrogen peroxide + O2  (cytosol)
   Genes: (Photobacterium_phosphoreum_S19_bc15__testmultiplegenomes.RAST.CDS.3078 or Photobacterium_phosphoreum_S19_bc15__testmultiplegenomes.RAST.CDS.1898) or Photobacterium_phosphoreum_S19_bc15__testmultiplegenomes.RAST.CDS.1249

2. hydrogen peroxide reductase (thioredoxin), EC 1.11.1.15, 1.11.1.16
   Hydrogen peroxide + Reduced thioredoxin => 2 Water + Oxidized thioredoxin  (cytosol)
   Genes: Photobacterium_phosphoreum_S19_bc15__testmultiplegenomes.RAST.CDS.983

3. Hydrogen-Peroxide:Hydrogen-Peroxide Oxidoreductase Ec:1.11.1.6
   2 Hydrogen peroxide => 2 Water + O2  (cytosol)
   Genes: Photobacterium_phosphoreum_S19_bc15__testmultiplegenomes.RAST.CDS.3333 or Photobacterium_phosphoreum_S19_bc15__testmultiplegenomes.RAST.CDS.3080